# TGF-beta signaling pathway - Oncorhynchus mykiss (rainbow trout)
KEGG pathway omy04350
Organism: Oncorhynchus mykiss (rainbow trout) (Eukaryotes > Animals > Fishes > other Teleostei)
Derived from the reference map by orthology, which does not show that the pathway is active here.
Class: Environmental Information Processing > Signal transduction

The transforming growth factor-beta (TGF-beta) family members, which include TGF-betas, activins and bone morphogenetic proteins (BMPs), are structurally related secreted cytokines found in species ranging from worms and insects to mammals. A wide spectrum of cellular functions such as proliferation, apoptosis, differentiation and migration are regulated by TGF-beta family members. TGF-beta family member binds to the Type II receptor and recruits Type I, whereby Type II receptor phosphorylates and activates Type I. The Type I receptor, in turn, phosphorylates receptor-activated Smads ( R-Smads: Smad1, Smad2, Smad3, Smad5, and Smad8). Once phosphorylated, R-Smads associate with the co-mediator Smad, Smad4, and the heteromeric complex then translocates into the nucleus. In the nucleus, Smad complexes activate specific genes through cooperative interactions with other DNA-binding and coactivator (or co-repressor) proteins.

Interactions and regulation (reference wiring, genes placed by orthology):
* bmp16 group (bmp16, admp, bmp4, bmp6, 110491444 [BMP2], 110503302 [BMP2], 110522446 [BMP2], 110529872 [BMP2], 110505700 [BMP4], 118936649 [BMP4], 110535239 [BMP6]) activates bmpr1aa group (bmpr1aa, bmpr1bb, bmpr1ba, acvr1l, 110502384 [BMPR1A], 110536815 [BMPR1B], 110501518 [ACVR1], 110520052 [ACVR1], 110528876 [ACVR1]).
* bmpr1aa group activates smad5 group (smad5, smad9, 110531330 [SMAD1], 110504484 [SMAD5], 118966680 [SMAD9]) by phosphorylation.
* bmpr1aa group binds bmpr2b group (bmpr2b, acvr2aa, 110504983 [BMPR2], 110524928 [BMPR2], 110495930 [ACVR2A], 110501883 [ACVR2A], 110527542 [ACVR2A]) and the complex of hjv/110513019 [HJV] + 110506206 [NEO1].
* 110494776 [INHBB] group (110494776 [INHBB], 110495886 [INHBB], 110501797 [INHBB], 110520286 [INHBB], 110527500 [INHBB], 110527696 [INHBB]) activates bmpr1aa group.
* The complex of Fe3+ + tfa activates tfr1a/tfr1b/100653457 [TFRC].
* tfr1a/tfr1b/100653457 [TFRC] activates tfr2.
* tfr2 binds hjv/110513019 [HJV].
* Fe3+ binds tfa.
* 110506206 [NEO1] binds hjv/110513019 [HJV].
* rgmb/110536150 [RGMB] binds bmpr1aa group.
* smad5 group activates 101268920 [SMAD4]/110537152 [SMAD4].
* grem1b/110505501 [GREM]/110515341 [GREM] inhibits admp group (bmp16, admp, bmp4, bmp5, bmp6, gdf5, gdf6b, amh, 110491444 [BMP2], 110503302 [BMP2], 110522446 [BMP2], 110529872 [BMP2], 110505700 [BMP4], 118936649 [BMP4], 110502694 [BMP5], 110535239 [BMP6], 100136282 [BMP7], 110491122 [BMP7], 110494536 [BMP7], 110517304 [BMP7], 110489282 [BMP8], 110496162 [BMP8], 110493841 [GDF5], 110489843 [GDF6], 110518755 [GDF6], 110497772 [GDF7], 110505692 [GDF7]).
* admp group activates bmpr2b/110504983 [BMPR2]/110524928 [BMPR2].
* nbl1/110528070 [NBL1] inhibits admp group.
* bmp4 group (bmp16, admp, bmp4, 110491444 [BMP2], 110503302 [BMP2], 110522446 [BMP2], 110529872 [BMP2], 110505700 [BMP4], 118936649 [BMP4]) activates bmpr1aa group.
* nog2 group (nog2, nog3, 110498801 [NOG], 110499437 [NOG], 110538563 [NOG]) inhibits admp group.
* bambia/110490039 [BAMBI] inhibits bmpr1aa group.
* The complex of 101268920 [SMAD4]/110537152 [SMAD4] + smad5 group induces expression of id2a group (id2a, id2, id3, id4, 110532286 [ID1], 110529440 [ID2]).
* 110521892 [ERK] group (110521892 [ERK], 110525139 [ERK], 110535142 [ERK], 110539092 [ERK]) inhibits smad5 group and smad3b/110526791 [SMAD3].
* smad3b/110526791 [SMAD3] activates 101268920 [SMAD4]/110537152 [SMAD4].
* thbs1b group (thbs1b, 110497949 [THBS1], 110505508 [THBS1], 110529176 [THBS1]) inhibits ltbp1/110502431 [LTBP1].
* ltbp1/110502431 [LTBP1] inhibits tgfb1a group (tgfb1a, tgfb5, tgfb2, tgfb3, 100136774 [TGFB1], 110534057 [TGFB1], 110490140 [TGFB2], 110505545 [TGFB3], 110522636 [TGFB3], 110529294 [TGFB3]).
* tgfb1a group activates tgfr2 group (tgfr2, tgfbr2b, tgfbr2l, 110496033 [TGFBR2], 110501778 [TGFBR2]).
* tgfr2 group activates rhoa group (rhoa, rhoca, rhoab, 110492267 [RHOA], 110492312 [RHOA], 110528412 [RHOA], 110529252 [RHOA], 110532339 [RHOA]) and ppp2r1bb group (ppp2r1bb, ppp2cb, 110503528 [PPP2R1], 110489177 [PPP2C], 110504529 [PPP2C], 110509534 [PPP2C], 110526131 [PPP2C], 110533384 [PPP2C], 110537728 [PPP2C]).
* ppp2r1bb group activates rps6kb1a group (rps6kb1a, 110497524 [RPS6KB], 110503989 [RPS6KB], 110507821 [RPS6KB], 110533646 [RPS6KB], 110534357 [RPS6KB]) by dephosphorylation.
* rhoa group activates rock1/110530503 [ROCK1].
* ifngamma1/ifngamma2/118938933 [IFNG] indirectly activates smad7/101268922 [SMAD7].
* smad7/101268922 [SMAD7] inhibits smad3b/110526791 [SMAD3] and smad5 group.
* smad7/101268922 [SMAD7] binds smurf1 group (smurf1, 110485958 [SMURF], 110486546 [SMURF], 110493680 [SMURF], 110538510 [SMURF], 118947900 [SMURF]).
* smurf1 group inhibits the complex of tgfr2 group + tgfbr1b group (tgfbr1b, 110508669 [TGFBR1], 110530388 [TGFBR1], 110535204 [TGFBR1]).
* tnf group (tnf, tnfa, tnf-alpha, 110496727 [TNF]) indirectly activates smad7/101268922 [SMAD7].
* bambia/110490039 [BAMBI] inhibits tgfbr1b group.
* tgfbr1b group activates smad3b/110526791 [SMAD3] by phosphorylation.
* The complex of 101268920 [SMAD4]/110537152 [SMAD4] + smad3b/110526791 [SMAD3] activates the complex of 110495371 [TFDP1] group (110495371 [TFDP1], 110501327 [TFDP1], 110519328 [TFDP1], 110520555 [TFDP1]) + 110506584 [E2F4_5] + rbl1.
* The complex of 110495371 [TFDP1] group + 110506584 [E2F4_5] + rbl1 represses expression of myc group (myc, mych, mycb, 110527649 [MYC], c-myc).
* myc group inhibits cdn2b/118936745 [CDKN2B].
* The complex of 110533383 [SKP1]/110537730 [SKP1] + cul1b/110508677 [CUL1]/110530372 [CUL1] + rbx1/110486413 [RBX1] inhibits smad3b/110526791 [SMAD3].
* skia/skib/110531260 [SKI] binds the complex of ncor1/110533631 [NCOR1] + 110530777 [SKIL] + hdac1 group (hdac1, 110487857 [HDAC1_2], 110498019 [HDAC1_2], 110505430 [HDAC1_2], 110522137 [HDAC1_2]) + sin3aa/110526916 [SIN3A]/110526996 [SIN3A].
* The complex of skia/skib/110531260 [SKI] + ncor1/110533631 [NCOR1] + 110530777 [SKIL] + hdac1 group + sin3aa/110526916 [SIN3A]/110526996 [SIN3A] inhibits 101268920 [SMAD4]/110537152 [SMAD4].
* fmoda/110494069 [FMOD] inhibits tgfb1a group.
* emp3a/emp3b/110494635 [EMP3] binds tgfr2 group.
* nrros/110489550 [NRROS] activates tgfb1a group by binding.
* tgif1/110535602 [TGIF1]/110528482 [TGIF2] inhibits smad3b/110526791 [SMAD3].
* The complex of sp1 + crebbpb group (crebbpb, 110485267 [EP300], 110486410 [EP300], 110487234 [EP300], 110498762 [EP300], 110502858 [EP300], 110513526 [EP300], 110538375 [EP300]) induces expression of cdn2b/118936745 [CDKN2B].
* fst group (fst, fsta, fstb, 110537003 [FST]) inhibits inhbaa group (inhbaa, inhbab, 110529989 [INHBA], 110535572 [INHBA], 110494776 [INHBB], 110495886 [INHBB], 110501797 [INHBB], 110520286 [INHBB], 110527500 [INHBB], 110527696 [INHBB]).
* inhbaa group activates acvr2aa group (acvr2aa, actriib, 110495930 [ACVR2A], 110501883 [ACVR2A], 110527542 [ACVR2A], 110531045 [ACVR2B], 110535274 [ACVR2B]).
* inhbaa group inhibits tgfb1a group and ndr2 group (ndr2, ndr1, 110509752 [NODAL], 110515815 [NODAL], 110525714 [NODAL], 110536087 [NODAL]).
* ndr2 group activates acvr2aa group.
* lft1/110520984 [LEFTY] inhibits tgfb1a group and ndr2 group.
* bambia/110490039 [BAMBI] inhibits acvr1l group (acvr1l, 110501518 [ACVR1], 110520052 [ACVR1], 110528876 [ACVR1], 110491966 [ACVR1B], 110494313 [ACVR1B], 110528117 [ACVR1B], 110532699 [ACVR1B]).
* acvr1l group activates smad3b/110526791 [SMAD3] by phosphorylation.
* 110491966 [ACVR1B] group (110491966 [ACVR1B], 110494313 [ACVR1B], 110528117 [ACVR1B], 110532699 [ACVR1B], 110501520 [ACVR1C], 110520051 [ACVR1C]) activates smad3b/110526791 [SMAD3] by phosphorylation.
* The complex of 101268920 [SMAD4]/110537152 [SMAD4] + smad3b/110526791 [SMAD3] induces expression of pitx2/100136226 [PITX2].

Genes:
* 110533383: S-phase kinase-associated protein 1 [K03094]
* 110537730: S-phase kinase-associated protein 1 isoform X2 [K03094]
* tnf-alpha (100136034): putative tumour necrosis factor alpha [K03156]
* tnf (100136064): tumor necrosis factor [K03156]
* tnfa (110487867): tumor necrosis factor [K03156]
* 110496727: tumor necrosis factor superfamily, member 2 [K03156]
* 110508677: cullin-1 [K03347]
* 110530372: cullin-1 [K03347]
* cul1b (110535412): cullin-1b [K03347]
* 110503528: serine\/threonine-protein phosphatase 2A 65 kDa regulatory subunit A beta isoform [K03456]
* ppp2r1bb (110507360): serine/threonine-protein phosphatase 2A 65 kDa regulatory subunit A beta isoform [K03456]
* rbx1 (100301858): RING-box protein 1 [K03868; EC 2.3.2.32]
* 110486413: RING-box protein 1 [K03868; EC 2.3.2.32]
* 110521892: mitogen-activated protein kinase 1 [K04371; EC 2.7.11.24]
* 110525139: mitogen-activated protein kinase 1 [K04371; EC 2.7.11.24]
* 110535142: mitogen-activated protein kinase 1 isoform X1 [K04371; EC 2.7.11.24]
* 110539092: mitogen-activated protein kinase 1 [K04371; EC 2.7.11.24]
* myc (100136645): Myc proto-oncogene protein [K04377]
* mych (110493870): Myc proto-oncogene protein [K04377]
* 110527649: Myc proto-oncogene protein [K04377]
* mycb (110529924): Myc proto-oncogene protein [K04377]
* c-myc (110535641): Myc proto-oncogene protein [K04377]
* 110489177: serine/threonine-protein phosphatase 2A catalytic subunit alpha isoform [K04382; EC 3.1.3.16]
* 110504529: serine/threonine-protein phosphatase 2A catalytic subunit alpha isoform isoform X1 [K04382; EC 3.1.3.16]
* 110509534: serine/threonine-protein phosphatase 2A catalytic subunit beta isoform [K04382; EC 3.1.3.16]
* ppp2cb (110523185): serine/threonine-protein phosphatase 2A catalytic subunit beta isoform [K04382; EC 3.1.3.16]
* 110526131: serine/threonine-protein phosphatase 2A catalytic subunit beta isoform [K04382; EC 3.1.3.16]
* 110533384: serine/threonine-protein phosphatase 2A catalytic subunit alpha isoform isoform X1 [K04382; EC 3.1.3.16]
* 110537728: serine/threonine-protein phosphatase 2A catalytic subunit alpha isoform [K04382; EC 3.1.3.16]
* tgfr2 (101268944): TGF receptor-2 precursor [K04388; EC 2.7.11.30]
* 110496033: TGF-beta receptor type-2 isoform X1 [K04388; EC 2.7.11.30]
* 110501778: TGF-beta receptor type-2 [K04388; EC 2.7.11.30]
* tgfbr2b (110518401): TGF-beta receptor type-2 [K04388; EC 2.7.11.30]
* tgfbr2l (110520304): TGF-beta receptor type-2 [K04388; EC 2.7.11.30]
* 110485267: histone lysine acetyltransferase CREBBP isoform X1 [K04498; EC 2.3.1.48]
* crebbpb (110485268): histone lysine acetyltransferase CREBBP isoform X1 [K04498; EC 2.3.1.48]
* 110486410: histone acetyltransferase p300 isoform X1 [K04498; EC 2.3.1.48]
* 110487234: CREB-binding protein [K04498; EC 2.3.1.48]
* 110498762: histone acetyltransferase p300 [K04498; EC 2.3.1.48]
* 110502858: histone acetyltransferase p300 isoform X1 [K04498; EC 2.3.1.48]
* 110513526: CREB-binding protein isoform X1 [K04498; EC 2.3.1.48]
* 110538375: histone acetyltransferase p300 isoform X6 [K04498; EC 2.3.1.48]
* 101268920: mothers against decapentaplegic homolog 4 [K04501]
* 110537152: mothers against decapentaplegic homolog 4 isoform X1 [K04501]
* rhoa (100305156): Transforming protein RhoA [K04513]
* 110492267: rho-related GTP-binding protein RhoA-C [K04513]
* 110492312: rho-related GTP-binding protein RhoA-B [K04513]
* rhoca (110527767): rho-related GTP-binding protein RhoA-D [K04513]
* 110528412: transforming protein RhoA [K04513]
* 110529252: rho-related GTP-binding protein RhoA-A [K04513]
* rhoab (110532093): rho-related GTP-binding protein RhoA-B [K04513]
* 110532339: rho-related GTP-binding protein RhoA-C [K04513]
* rock1 (110508561): rho-associated protein kinase 1 isoform X1 [K04514; EC 2.7.11.39]
* 110530503: rho-associated protein kinase 1 isoform X1 [K04514; EC 2.7.11.39]
* 110533631: nuclear receptor corepressor 1 isoform X1 [K04650]
* ncor1 (110537494): nuclear receptor corepressor 1 isoform X1 [K04650]
* nog2 (110491630): noggin-2 [K04658]
* 110498801: noggin-2 [K04658]
* 110499437: noggin-3 [K04658]
* nog3 (110502770): noggin-3 [K04658]
* 110538563: noggin-3-like [K04658]
* fst (100301646): follistatin [K04661]
* fsta (100301657): follistatin [K04661]
* fstb (110523922): follistatin [K04661]
* 110537003: follistatin [K04661]
* bmp4 (110497765): bone morphogenetic protein 4 [K04662]
* 110505700: bone morphogenetic protein 4 [K04662]
* 118936649: bone morphogenetic protein 4 [K04662]
* bmp5 (110499371): bone morphogenetic protein 5 [K04663]
* 110502694: bone morphogenetic protein 5 [K04663]
* 110493841: growth differentiation factor 5 [K04664]
* gdf5 (110527107): growth/differentiation factor 5 [K04664]
* amh (110524306): anti-mullerian hormone [K04665]
* 110509752: nodal [K04666]
* ndr2 (110515024): nodal [K04666]
* 110515815: nodal [K04666]
* ndr1 (110523543): nodal-related 1 [K04666]
* 110525714: nodal [K04666]
* 110536087: nodal [K04666]
* inhbaa (110490008): inhibin subunit beta Aa [K04667]
* inhbab (110509121): inhibin subunit beta Ab [K04667]
* 110529989: inhibin beta A chain [K04667]
* 110535572: inhibin beta A chain [K04667]
* 110520984: left-right determination factor 2-like isoform X1 [K04668]
* lft1 (110529835): left-right determination factor 2 [K04668]
* 110495930: activin receptor type-2A isoform X1 [K04670; EC 2.7.11.30]
* 110501883: activin receptor type-2A [K04670; EC 2.7.11.30]
* acvr2aa (110520186): activin receptor type-2A isoform X1 [K04670; EC 2.7.11.30]
* 110527542: activin receptor type-2A isoform X1 [K04670; EC 2.7.11.30]
* 110504983: bone morphogenetic protein receptor type-2-like [K04671; EC 2.7.11.30]
* bmpr2b (110511378): bone morphogenetic protein receptor type-2 [K04671; EC 2.7.11.30]
* 110524928: bone morphogenetic protein receptor type-2 isoform X1 [K04671; EC 2.7.11.30]
* 110502384: bone morphogenetic protein receptor type-1A isoform X2 [K04673; EC 2.7.11.30]
* bmpr1aa (110527713): bone morphogenetic protein receptor type-1A isoform X1 [K04673; EC 2.7.11.30]
* tgfbr1b (110489797): TGF-beta receptor type-1 isoform X2 [K04674; EC 2.7.11.30]
* 110508669: TGF-beta receptor type-1 [K04674; EC 2.7.11.30]
* 110530388: TGF-beta receptor type-1 isoform X1 [K04674; EC 2.7.11.30]
* 110535204: TGF-beta receptor type-1 isoform X1 [K04674; EC 2.7.11.30]
* acvr1l (110495748): activin receptor type-1 isoform X2 [K04675; EC 2.7.11.30]
* 110501518: activin receptor type-1 isoform X2 [K04675; EC 2.7.11.30]
* 110520052: activin receptor type-1 isoform X1 [K04675; EC 2.7.11.30]
* 110528876: activin receptor type-1 [K04675; EC 2.7.11.30]
* 110531330: mothers against decapentaplegic homolog 1 [K04676]
* 110485958: E3 ubiquitin-protein ligase SMURF2 isoform X1 [K04678; EC 2.3.2.26]
* 110486546: E3 ubiquitin-protein ligase SMURF2 [K04678; EC 2.3.2.26]
* 110493680: E3 ubiquitin-protein ligase SMURF2 isoform X1 [K04678; EC 2.3.2.26]
* smurf1 (110516851): E3 ubiquitin-protein ligase SMURF1 isoform X1 [K04678; EC 2.3.2.26]
* 110538510: E3 ubiquitin-protein ligase SMURF2 isoform X1 [K04678; EC 2.3.2.26]
* 118947900: LOW QUALITY PROTEIN: E3 ubiquitin-protein ligase SMURF1-like [K04678; EC 2.3.2.26]
* 110532286: DNA-binding protein inhibitor ID-1 [K04680]
* rbl1 (110493862): retinoblastoma-like protein 1 [K04681]
* 110506584: transcription factor E2F4 [K04682]
* 110495371: transcription factor Dp-1 isoform X1 [K04683]
* 110501327: transcription factor Dp-1 isoform X1 [K04683]
* 110519328: transcription factor Dp-1 isoform X1 [K04683]
* 110520555: transcription factor Dp-1 isoform X1 [K04683]
* sp1 (110494799): transcription factor Sp1 isoform X1 [K04684]
* cdn2b (100653430): cyclin-dependent kinase inhibitor 2B [K04685]
* 118936745: cyclin-dependent kinase inhibitor 2B [K04685]
* 100136226: paired-like homeodomain transcription factor 2 [K04686]
* pitx2 (110488921): paired-like homeodomain transcription factor 2 [K04686]
* ifngamma1 (100136643): interferon, gamma precursor [K04687]
* ifngamma2 (100301675): interferon gamma 2 [K04687]
* 118938933: interferon gamma [K04687]
* 110497524: ribosomal protein S6 kinase beta-2 isoform X1 [K04688; EC 2.7.11.1]
* 110503989: ribosomal protein S6 kinase beta-1 [K04688; EC 2.7.11.1]
* 110507821: ribosomal protein S6 kinase beta-1 isoform X1 [K04688; EC 2.7.11.1]
* 110533646: ribosomal protein S6 kinase beta-1 isoform X1 [K04688; EC 2.7.11.1]
* 110534357: ribosomal protein S6 kinase beta-2 isoform X1 [K04688; EC 2.7.11.1]
* rps6kb1a (110537477): ribosomal protein S6 kinase beta-1 isoform X1 [K04688; EC 2.7.11.1]
* 110487857: probable histone deacetylase 1-B [K06067; EC 3.5.1.98]
* hdac1 (110496898): histone deacetylase 1 [K06067; EC 3.5.1.98]
* 110498019: probable histone deacetylase 1-B [K06067; EC 3.5.1.98]
* 110505430: histone deacetylase 1 isoform X2 [K06067; EC 3.5.1.98]
* 110522137: histone deacetylase 2 [K06067; EC 3.5.1.98]
* 100653457: transferrin receptor protein 1 isoform X1 [K06503]
* tfr1a (110509090): transferrin receptor 1a [K06503]
* tfr1b (110535367): transferrin receptor 1b [K06503]
* 110506206: neogenin isoform X1 [K06766]
* 110516722: fibrillin-1-like isoform X1 [K06825]
* rgmb (110525777): RGM domain family member B [K06847]
* 110536150: RGM domain family member B [K06847]
* 110494069: fibromodulin [K08121]
* fmoda (110528353): fibromodulin [K08121]
* bambia (100301651): BMP and activin membrane-bound inhibitor [K10162]
* 110490039: BMP and activin membrane-bound inhibitor [K10162]
* sin3aa (110491384): SIN3 transcription regulator family member Aa isoform X1 [K11644]
* 110526916: paired amphipathic helix protein Sin3a isoform X1 [K11644]
* 110526996: paired amphipathic helix protein Sin3a isoform X1 [K11644]
* 100136774: transforming growth factor beta-1 proprotein [K13375]
* tgfb1a (101268942): transforming growth factor, beta 1a precursor [K13375]
* 110534057: transforming growth factor beta-1 proprotein-like [K13375]
* tgfb1a (118936254): transforming growth factor, beta 1a [K13375]
* tgfb5 (110489077): transforming growth factor beta-2 proprotein [K13376]
* 110490140: transforming growth factor beta-2 [K13376]
* tgfb2 (110519367): transforming growth factor beta-2 proprotein [K13376]
* tgfb3 (110497921): transforming growth factor beta-3 proprotein [K13377]
* 110505545: transforming growth factor beta-3 [K13377]
* 110522636: transforming growth factor beta-3 [K13377]
* 110529294: transforming growth factor beta-3 [K13377]
* 110491966: activin receptor type-1B isoform X1 [K13567; EC 2.7.11.30]
* 110494313: activin receptor type-1B [K13567; EC 2.7.11.30]
* 110528117: activin receptor type-1B isoform X3 [K13567; EC 2.7.11.30]
* 110532699: activin receptor type-1B isoform X1 [K13567; EC 2.7.11.30]
* 110501520: activin receptor type-1C [K13568; EC 2.7.11.30]
* 110520051: activin receptor type-1C-like isoform X1 [K13568; EC 2.7.11.30]
* bmpr1bb (110522929): bone morphogenetic protein receptor, type IBb isoform X1 [K13578; EC 2.7.11.30]
* bmpr1ba (110525233): bone morphogenetic protein receptor type-1B [K13578; EC 2.7.11.30]
* 110536815: bone morphogenetic protein receptor type-1B [K13578; EC 2.7.11.30]
* actriib (100301655): activin receptor IIB precursor [K13596; EC 2.7.11.30]
* 110531045: activin receptor type-2B [K13596; EC 2.7.11.30]
* 110535274: activin receptor type-2B [K13596; EC 2.7.11.30]
* tfa (100136298): transferrin [K14736]
* bmp6 (110489762): bone morphogenetic protein 6 [K16620]
* 110535239: bone morphogenetic protein 6 [K16620]
* 100136282: bone morphogenetic protein 7 [K16621]
* 110491122: bone morphogenetic protein 7 [K16621]
* 110494536: bone morphogenetic protein 7 [K16621]
* 110517304: bone morphogenetic protein 7 [K16621]
* 110489282: bone morphogenetic protein 8 [K16622]
* 110496162: bone morphogenetic protein 8 [K16622]
* smad5 (110489194): mothers against decapentaplegic homolog 5 [K16790]
* 110504484: mothers against decapentaplegic homolog 5 [K16790]
* smad9 (110510257): mothers against decapentaplegic homolog 9 [K16791]
* 118966680: mothers against decapentaplegic homolog 9 [K16791]
* 110497949: thrombospondin-1 [K16857]
* 110505508: thrombospondin-1 [K16857]
* thbs1b (110522588): thrombospondin-1 isoform X1 [K16857]
* 110529176: thrombospondin-1 [K16857]
* id2a (100136338): DNA-binding protein inhibitor ID2 [K17693]
* id2 (100136777): DNA-binding protein inhibitor ID2 [K17693]
* 110529440: DNA-binding protein inhibitor ID2 [K17693]
* id3 (110505274): DNA-binding protein inhibitor ID3 [K17694]
* id4 (110518477): DNA-binding protein inhibitor ID4 [K17695]
* 110530777: ski-like protein isoform X1 [K18499]
* tgif1 (110489975): homeobox protein TGIF1 [K19383]
* 110535602: homeobox protein TGIF1 [K19383]
* 110528482: homeobox protein TGIF1 isoform X1 [K19553]
* nbl1 (110494365): neuroblastoma suppressor of tumorigenicity 1 [K19558]
* 110528070: neuroblastoma suppressor of tumorigenicity 1 [K19558]
* 110502431: latent-transforming growth factor beta-binding protein 1 isoform X1 [K19559]
* ltbp1 (110528297): latent-transforming growth factor beta-binding protein 1 isoform X1 [K19559]
* 101268922: mothers against decapentaplegic homolog 7 [K19631]
* smad7 (110536948): mothers against decapentaplegic homolog 7 [K19631]
* 110489843: growth differentiation factor 6 [K20012]
* gdf6b (110496059): growth/differentiation factor 6-B [K20012]
* 110518755: growth differentiation factor 6 [K20012]
* 110497772: growth differentiation factor 7 [K20013]
* 110505692: growth differentiation factor 7 [K20013]
* 110491444: bone morphogenetic protein 2 [K21283]
* 110503302: bone morphogenetic protein 2 [K21283]
* bmp16 (110507419): bone morphogenetic protein 16 [K21283]
* 110522446: bone morphogenetic protein 2 [K21283]
* admp (110529145): bone morphogenetic protein 2 [K21283]
* 110529872: bone morphogenetic protein 2 [K21283]
* 110494776: inhibin beta B chain [K22687]
* 110495886: inhibin beta B chain [K22687]
* 110501797: inhibin beta B chain [K22687]
* 110520286: inhibin beta B chain [K22687]
* 110527500: inhibin beta B chain [K22687]
* 110527696: inhibin beta B chain [K22687]
* hjv (110486163): hemojuvelin [K23100]
* 110513019: hemojuvelin [K23100]
* grem1b (110497956): gremlin-1 [K23318]
* 110505501: gremlin-1 [K23318]
* 110515341: gremlin-2-like [K23318]
* 110506714: thrombospondin type-1 domain-containing protein 4-like [K23377]
* 110516879: thrombospondin type-1 domain-containing protein 4 [K23377]
* 110526579: thrombospondin type-1 domain-containing protein 4 [K23377]
* 118936496: thrombospondin type-1 domain-containing protein 4-like isoform X1 [K23377]
* 110526791: mothers against decapentaplegic homolog 3 [K23605]
* smad3b (118945776): mothers against decapentaplegic homolog 3 [K23605]
* tfr2 (110518423): transferrin receptor protein 2 [K23910]
* 110494635: epithelial membrane protein 3 [K26257]
* emp3a (110527829): epithelial membrane protein 3 [K26257]
* emp3b (110532213): epithelial membrane protein 3 [K26257]
* 110489550: transforming growth factor beta activator LRRC33 [K26317]
* nrros (110535471): transforming growth factor beta activator LRRC33 [K26317]
* skia (110491850): Ski oncogene [K26503]
* skib (110527820): Ski oncogene [K26503]
* 110531260: Ski oncogene [K26503]
